Organism: Lolium perenne
Source: MapMan bin assignment (PLAZA 5.0)

Genes assigned to this bin (1):
- V3.Lp_chr2_0G8536

MapMan bin: Solute transport > carrier-mediated transport > MOP superfamily > lipid-linked oligosaccharide transporter (RFT)
Identifier: 24.2.4.2
Parent bin: Solute transport > carrier-mediated transport > MOP superfamily
